Fatty acid degradation - Mycobacterium lepromatosis
KEGG pathway mlm00071
Organism: Mycobacterium lepromatosis (Prokaryotes > Bacteria > Actinomycetota > Mycobacterium)
Projected from a reference pathway through KEGG orthologs, so not all of it need apply to this organism.
Class: Metabolism > Lipid metabolism

beta-Oxidation (module M00087, partly present)
1) Palmitoyl-CoA => trans-Hexadec-2-enoyl-CoA. Palmitoyl-CoA + FAD <=> trans-Hexadec-2-enoyl-CoA + FADH2 (R01279, EC 1.3.8.7). Catalysed by acyl-CoA dehydrogenase: fadE23 (MLPF_2194).
2) trans-Hexadec-2-enoyl-CoA <=> (S)-3-Hydroxyhexadecanoyl-CoA. (S)-3-Hydroxyhexadecanoyl-CoA <=> trans-Hexadec-2-enoyl-CoA + H2O (R04738, EC 4.2.1.17). Catalysed by enoyl-CoA hydratase: echA (MLPF_0465), echA (MLPF_0639), echA (MLPF_1682), echA (MLPF_1021); 3-hydroxyacyl-CoA dehydrogenase / enoyl-CoA hydratase / 3-hydroxybutyryl-CoA epimerase: fadB (MLPF_3024).
3) (S)-3-Hydroxyhexadecanoyl-CoA <=> 3-Oxopalmitoyl-CoA. (S)-3-Hydroxyhexadecanoyl-CoA + NAD+ <=> 3-Oxopalmitoyl-CoA + NADH + H+ (R04737, EC 1.1.1.35). Catalysed by 3-hydroxyacyl-CoA dehydrogenase / enoyl-CoA hydratase / 3-hydroxybutyryl-CoA epimerase: fadB.
4) 3-Oxopalmitoyl-CoA <=> Tetradecanoyl-CoA + Acetyl-CoA. Reaction R03991. No gene is listed for this step.
5) Tetradecanoyl-CoA => trans-Tetradec-2-enoyl-CoA. Tetradecanoyl-CoA + FAD <=> trans-Tetradec-2-enoyl-CoA + FADH2 (R03990, EC 1.3.8.7). Catalysed by acyl-CoA dehydrogenase: fadE23.
6) trans-Tetradec-2-enoyl-CoA <=> (S)-3-Hydroxytetradecanoyl-CoA. (S)-3-Hydroxytetradecanoyl-CoA <=> trans-Tetradec-2-enoyl-CoA + H2O (R04740, EC 4.2.1.17). Catalysed by enoyl-CoA hydratase: echA; 3-hydroxyacyl-CoA dehydrogenase / enoyl-CoA hydratase / 3-hydroxybutyryl-CoA epimerase: fadB.
7) (S)-3-Hydroxytetradecanoyl-CoA <=> 3-Oxotetradecanoyl-CoA. (S)-3-Hydroxytetradecanoyl-CoA + NAD+ <=> 3-Oxotetradecanoyl-CoA + NADH (R04739, EC 1.1.1.35). Catalysed by 3-hydroxyacyl-CoA dehydrogenase / enoyl-CoA hydratase / 3-hydroxybutyryl-CoA epimerase: fadB.
8) 3-Oxotetradecanoyl-CoA <=> Lauroyl-CoA + Acetyl-CoA. Reaction R03858. No gene is listed for this step.
9) Lauroyl-CoA => 2-trans-Dodecenoyl-CoA. Lauroyl-CoA + FAD <=> 2-trans-Dodecenoyl-CoA + FADH2 (R03857, EC 1.3.8.7). Catalysed by acyl-CoA dehydrogenase: fadE23.
10) 2-trans-Dodecenoyl-CoA <=> (S)-3-Hydroxydodecanoyl-CoA. (S)-3-Hydroxydodecanoyl-CoA <=> 2-trans-Dodecenoyl-CoA + H2O (R04170, EC 4.2.1.17). Catalysed by enoyl-CoA hydratase: echA; 3-hydroxyacyl-CoA dehydrogenase / enoyl-CoA hydratase / 3-hydroxybutyryl-CoA epimerase: fadB.
11) (S)-3-Hydroxydodecanoyl-CoA <=> 3-Oxododecanoyl-CoA. (S)-3-Hydroxydodecanoyl-CoA + NAD+ <=> 3-Oxododecanoyl-CoA + NADH + H+ (R04741, EC 1.1.1.35). Catalysed by 3-hydroxyacyl-CoA dehydrogenase / enoyl-CoA hydratase / 3-hydroxybutyryl-CoA epimerase: fadB.
12) 3-Oxododecanoyl-CoA <=> Decanoyl-CoA + Acetyl-CoA. Reaction R04742. No gene is listed for this step.
13) Decanoyl-CoA => trans-Dec-2-enoyl-CoA. Decanoyl-CoA + FAD <=> trans-Dec-2-enoyl-CoA + FADH2 (R04754, EC 1.3.8.7). Catalysed by acyl-CoA dehydrogenase: fadE23.
14) trans-Dec-2-enoyl-CoA <=> (S)-Hydroxydecanoyl-CoA. (S)-Hydroxydecanoyl-CoA <=> trans-Dec-2-enoyl-CoA + H2O (R04744, EC 4.2.1.17). Catalysed by enoyl-CoA hydratase: echA; 3-hydroxyacyl-CoA dehydrogenase / enoyl-CoA hydratase / 3-hydroxybutyryl-CoA epimerase: fadB.
15) (S)-Hydroxydecanoyl-CoA <=> 3-Oxodecanoyl-CoA. Reaction R04743. No gene is listed for this step.
16) 3-Oxodecanoyl-CoA <=> Octanoyl-CoA + Acetyl-CoA. Reaction R03778. No gene is listed for this step.
17) Octanoyl-CoA => trans-Oct-2-enoyl-CoA. Octanoyl-CoA + FAD <=> trans-Oct-2-enoyl-CoA + FADH2 (R03777, EC 1.3.8.7). Catalysed by acyl-CoA dehydrogenase: fadE23.
18) trans-Oct-2-enoyl-CoA <=> (S)-3-Hydroxyoctanoyl-CoA. (S)-3-Hydroxyoctanoyl-CoA <=> trans-Oct-2-enoyl-CoA + H2O (R04746, EC 4.2.1.17). Catalysed by enoyl-CoA hydratase: echA; 3-hydroxyacyl-CoA dehydrogenase / enoyl-CoA hydratase / 3-hydroxybutyryl-CoA epimerase: fadB.
19) (S)-3-Hydroxyoctanoyl-CoA <=> 3-Oxooctanoyl-CoA. (S)-3-Hydroxyoctanoyl-CoA + NAD+ <=> 3-Oxooctanoyl-CoA + NADH + H+ (R04745, EC 1.1.1.35). Catalysed by 3-hydroxyacyl-CoA dehydrogenase / enoyl-CoA hydratase / 3-hydroxybutyryl-CoA epimerase: fadB.
20) 3-Oxooctanoyl-CoA <=> Hexanoyl-CoA + Acetyl-CoA. Reaction R04747. No gene is listed for this step.
21) Hexanoyl-CoA => trans-Hex-2-enoyl-CoA. Hexanoyl-CoA + FAD <=> trans-Hex-2-enoyl-CoA + FADH2 (R04751, EC 1.3.8.7). Catalysed by acyl-CoA dehydrogenase: fadE23.
22) trans-Hex-2-enoyl-CoA <=> (S)-Hydroxyhexanoyl-CoA. (S)-Hydroxyhexanoyl-CoA <=> trans-Hex-2-enoyl-CoA + H2O (R04749, EC 4.2.1.17). Catalysed by enoyl-CoA hydratase: echA; 3-hydroxyacyl-CoA dehydrogenase / enoyl-CoA hydratase / 3-hydroxybutyryl-CoA epimerase: fadB.
23) (S)-Hydroxyhexanoyl-CoA <=> 3-Oxohexanoyl-CoA. (S)-Hydroxyhexanoyl-CoA + NAD+ <=> 3-Oxohexanoyl-CoA + NADH + H+ (R04748, EC 1.1.1.35). Catalysed by 3-hydroxyacyl-CoA dehydrogenase / enoyl-CoA hydratase / 3-hydroxybutyryl-CoA epimerase: fadB.
24) 3-Oxohexanoyl-CoA <=> Butanoyl-CoA + Acetyl-CoA. Acetyl-CoA + Butanoyl-CoA <=> CoA + 3-Oxohexanoyl-CoA (R01177, EC 2.3.1.9). Catalysed by acetyl-CoA C-acetyltransferase: fadA4 (MLPF_1583), fadA (MLPF_3023).
25) Butanoyl-CoA => Crotonoyl-CoA. Butanoyl-CoA + FAD <=> FADH2 + Crotonoyl-CoA (R01175, EC 1.3.8.7). Catalysed by acyl-CoA dehydrogenase: fadE23.
26) Crotonoyl-CoA <=> (S)-3-Hydroxybutanoyl-CoA. (S)-3-Hydroxybutanoyl-CoA <=> Crotonoyl-CoA + H2O (R03026, EC 4.2.1.17). Catalysed by enoyl-CoA hydratase: echA; 3-hydroxyacyl-CoA dehydrogenase / enoyl-CoA hydratase / 3-hydroxybutyryl-CoA epimerase: fadB.
27) (S)-3-Hydroxybutanoyl-CoA <=> Acetoacetyl-CoA. (S)-3-Hydroxybutanoyl-CoA + NAD+ <=> Acetoacetyl-CoA + NADH + H+ (R01975, EC 1.1.1.35). Catalysed by 3-hydroxyacyl-CoA dehydrogenase / enoyl-CoA hydratase / 3-hydroxybutyryl-CoA epimerase: fadB.
28) Acetoacetyl-CoA <=> Acetyl-CoA. 2 Acetyl-CoA <=> CoA + Acetoacetyl-CoA (R00238, EC 2.3.1.9). Catalysed by acetyl-CoA C-acetyltransferase: fadA4, fadA.

Further reactions
Hexadecanoic acid <=> Palmitoyl-CoA. ATP + Hexadecanoic acid + CoA <=> AMP + Palmitoyl-CoA + Diphosphate (R01280, EC 6.2.1.3). Catalysed by long-chain-fatty-acid---CoA ligase: fadD15 (MLPF_1352).
(S)-3-Hydroxybutanoyl-CoA <=> (R)-3-Hydroxybutanoyl-CoA (R03276, EC 5.1.2.3). Catalysed by 3-hydroxyacyl-CoA dehydrogenase / enoyl-CoA hydratase / 3-hydroxybutyryl-CoA epimerase: fadB.
Primary alcohol <=> Aldehyde. Primary alcohol + NAD+ <=> Aldehyde + NADH + H+ (R00623, EC 1.1.1.1). Catalysed by S-(hydroxymethyl)glutathione dehydrogenase / alcohol dehydrogenase: adhB (MLPF_2517); alcohol dehydrogenase, propanol-preferring: adhP (MLPF_3165).
Aldehyde <=> Fatty acid. Aldehyde + NAD+ + H2O <=> Fatty acid + NADH + H+ (R00631, EC 1.2.1.3). Catalysed by aldehyde dehydrogenase (NAD+): MLPF_2933.

Modules complete in this genome
beta-Oxidation, acyl-CoA synthesis (M00086)
